Organism: Linum usitatissimum
Source: PlantRegMap
Method: promoter motif matches that lie in conserved elements or pass the FunTFBS conservation filter

Targets with a functional binding site (FunTFBS) (2):
Lus10006579.g, Lus10042557.g

Regulon: Lus10004876.g targets
